Hexose metabolism in Raphidocelis subcapitata

Class: Carbohydrate metabolism. Proteins placed by automatic annotation (unreviewed entries).

Member: aldose 1-epimerase (EC 5.1.3.3). Genes: Rsub_11205 (A0A2V0PLF2)
  alpha-D-glucose = beta-D-glucose [RHEA:10264]
Member: hexokinase (EC 2.7.1.1). Genes: Rsub_05539 (A0A2V0P583)
  a D-hexose + ATP = a D-hexose 6-phosphate + ADP + H(+) [RHEA:22740]
  D-fructose + ATP = D-fructose 6-phosphate + ADP + H(+) [RHEA:16125]
